# Protein modification > S-nitrosylation

Organism: Chlamydomonas reinhardtii
Source: MapMan bin assignment (PLAZA 5.0)

Protein modification > S-nitrosylation > S-nitrosoglutathione reductase (GSNOR) (2):
- CHLRE_12g543350v5 (uncharacterized protein)
- CHLRE_12g543400v5 (uncharacterized protein)

Identifier: 18.7
Parent bin: Protein modification
Child terms with annotated genes: Protein modification > S-nitrosylation > S-nitrosoglutathione reductase (GSNOR) (2)
